Organism: Marinomonas alcarazii. Proteins placed by automatic annotation (unreviewed entries).

Member: thymidylate synthase (EC 2.1.1.45). Genes: thyA (DFP75_109126, A0A318UV31)
  dUMP + (6R)-5,10-methylene-5,6,7,8-tetrahydrofolate = 7,8-dihydrofolate + dTMP [RHEA:12104]

Pathway: dTTP biosynthesis (pyrimidine metabolism) in Marinomonas alcarazii.
